L-methionine biosynthesis via salvage pathway in Gossypium klotzschianum

Class: Amino-acid biosynthesis. Proteins placed by automatic annotation (unreviewed entries).

Sub-pathway: L-methionine from S-methyl-5-thio-alpha-D-ribose 1-phosphate
Step 1 of 6: S-methyl-5-thioribose-1-phosphate isomerase (EC 5.3.1.23). Genes: Goklo_001728 (A0A7J8W1B2)
  5-(methylsulfanyl)-alpha-D-ribose 1-phosphate = 5-(methylsulfanyl)-D-ribulose 1-phosphate [RHEA:19989]
Step 3 of 6: acireductone synthase (EC 3.1.3.77); methylthioribulose 1-phosphate dehydratase (EC 4.2.1.109). Genes: Goklo_026002 (A0A7J8TTB8)
  5-methylsulfanyl-2,3-dioxopentyl phosphate + H2O = 1,2-dihydroxy-5-(methylsulfanyl)pent-1-en-3-one + phosphate [RHEA:21700]
  5-(methylsulfanyl)-D-ribulose 1-phosphate = 5-methylsulfanyl-2,3-dioxopentyl phosphate + H2O [RHEA:15549]
Step 5 of 6: acireductone dioxygenase (Ni(2+)-requiring) (EC 1.13.11.53); acireductone dioxygenase (Fe(2+)-requiring) (EC 1.13.11.54). Genes: Goklo_015455 (A0A7J8UB27)
  1,2-dihydroxy-5-(methylsulfanyl)pent-1-en-3-one + O2 = 3-(methylsulfanyl)propanoate + CO + formate + 2 H(+) [RHEA:14161]
  1,2-dihydroxy-5-(methylsulfanyl)pent-1-en-3-one + O2 = 4-methylsulfanyl-2-oxobutanoate + formate + 2 H(+) [RHEA:24504]
